KBase model GCF_000186365.1: Folate biosynthesis
Organism: Desulfurococcus mucosus DSM 2162
8 reactions and 1 gene.
The model file names no subsystems; reactions are grouped by the subsystem or pathway that their identifiers have in BiGG, VMH, KEGG or MetaCyc, so a group may be only a fragment of its pathway.

1. GTP 8,9-hydrolase (rxn00302_c0), EC 3.5.4.16
   H2O + GTP → Formamidopyrimidine nucleoside triphosphate  (cytosol)
   Genes: DESMU_RS04180

2. formamidopyrimidine nucleoside triphosphate amidohydrolase (rxn03419_c0), EC 3.5.4.16
   H2O + Formamidopyrimidine nucleoside triphosphate ⇌ Formate + H+ + 2,5-Diaminopyrimidine nucleoside triphosphate  (cytosol)
   Genes: DESMU_RS04180

3. 2,5-Diaminopyrimidine nucleoside triphosphate mutase (rxn03421_c0), EC 3.5.4.16
   2,5-Diaminopyrimidine nucleoside triphosphate ⇌ 2,5-Diamino-6-(5'-triphosphoryl-3',4'-trihydroxy-2'-oxopentyl)- amino-4-oxopyrimidine  (cytosol)
   Genes: DESMU_RS04180

4. 2-Amino-4-hydroxy-6-(erythro-1,2,3-trihydroxypropyl) dihydropteridine triphosphate hydrolase (rxn03174_c0), EC 3.5.4.16
   2,5-Diamino-6-(5'-triphosphoryl-3',4'-trihydroxy-2'-oxopentyl)- amino-4-oxopyrimidine → H2O + 7,8-Dihydroneopterin 3'-triphosphate  (cytosol)
   Genes: DESMU_RS04180

5. 2-Amino-4-hydroxy-6-(erythro-1,2,3-trihydroxypropyl) dihydropteridine triphosphate phosphohydrolase (alkaline optimum) (rxn03167_c0), EC 3.1.3.1
   3 H2O + 7,8-Dihydroneopterin 3'-triphosphate → 3 Phosphate + 3 H+ + Dihydroneopterin  (cytosol)

6. 2-amino-4-hydroxy-6-(D-erythro-1,2,3-trihydroxypropyl)-7,8-dihydropteridine glycolaldehyde-lyase (rxn02504_c0), EC 4.1.2.25
   Dihydroneopterin → Glycolaldehyde + 6-hydroxymethyl dihydropterin  (cytosol)

7. 2-amino-4-hydroxy-6-hydroxymethyl-7,8-dihydropteridine:4-aminobenzoate 2-amino-4-hydroxydihydropteridine-6-methenyltransferase (rxn02200_c0), EC 2.5.1.15
   ABEE + 6-hydroxymethyl dihydropterin → H2O + Dihydropteroate  (cytosol)

8. 7,8-dihydropteroate:L-glutamate ligase (ADP-forming) (rxn01603_c0), EC 6.3.2.12, 6.3.2.17
   ATP + L-Glutamate + Dihydropteroate → ADP + Phosphate + H+ + Dihydrofolate  (cytosol)